One subsystem of Chlorella Ohadii GEM (fayazsoleymani/c_ohadii_GEM), a genome-scale metabolic model of Chlorella ohadii: 4 reactions and 13 genes.

reaction | equation | compartment | EC | gene rule | PMID
glycerol-3-phosphate O-acyltransferase;acyl-CoA:sn-glycerol-3-phosphate 1-O-acyltransferase;glycerol-3-phosphate-O-acyltransferase;glycerol 3-phosphate acyltransferase | sn-glycerol 3-phosphate + ACYL-COA → ACYL-SN-GLYCEROL-3P + coenzyme A | endoplasmicReticulum | 2.3.1.15 | KAI7837992.1 or KAI7841453.1 | -
lysophosphatidate acyltransferase;1-acyl-sn-glycerol-3-phosphate acyltransferase epsilon;1-acyl-sn-glycerol-3-phosphate acyltransferase gamma;acyl-CoA:1-acyl-sn-glycerol-3-phosphate 2-O-acyltransferase;1-acyl-sn-glycerol-3-phosphate acyltransferase beta;1-acyl-sn-glycerol-3-phosphate acyl transferase;1-acyl-sn-glycerol-3-phosphate acyltransferase delta;1-acyl-sn-glycero-3-phosphate acyltransferase | ACYL-SN-GLYCEROL-3P + ACYL-COA → L-PHOSPHATIDATE + coenzyme A | endoplasmicReticulum | 2.3.1.51 | (KAI7837279.1 and KAI7838407.1) or KAI7838584.1 or KAI7844766.1 or KAI7838626.1 | -
phosphatidate phosphatase | L-PHOSPHATIDATE + H2O → phosphate + DIACYLGLYCEROL | endoplasmicReticulum | 3.1.3.4 | KAI7842352.1 | -
acyl-CoA:1,2-diacyl-sn-glycerol O-acyltransferase;acyl-CoA:diacylglycerol acyltransferase;acyl-CoA diacylglycerol acyltransferase | DIACYLGLYCEROL + ACYL-COA → Triacylglycerols + coenzyme A | endoplasmicReticulum | 2.3.1.20 | KAI7841390.1 or KAI7841389.1 or KAI7835509.1 or KAI7841882.1 or KAI7841883.1 | -

Genes: KAI7841390.1, KAI7841389.1, KAI7835509.1, KAI7841882.1, KAI7841883.1, KAI7837992.1, KAI7841453.1, KAI7842352.1, KAI7837279.1, KAI7838407.1, KAI7838584.1, KAI7844766.1, KAI7838626.1

Subsystem: diacylglycerol and triacylglycerol biosynthesis